Organism: Nitrosomonas europaea ATCC 19718. Proteins placed by automatic annotation (unreviewed entries).

Member: 6-carboxytetrahydropterin synthase (EC 4.1.2.50). Genes: NE1517 (Q82UG9)
  7,8-dihydroneopterin 3'-triphosphate + H2O = 6-carboxy-5,6,7,8-tetrahydropterin + triphosphate + acetaldehyde + 2 H(+) [RHEA:27966]
Member: 7-carboxy-7-deazaguanine synthase (EC 4.3.99.3). Genes: queE (NE0221, Q82XN6)
  6-carboxy-5,6,7,8-tetrahydropterin + H(+) = 7-carboxy-7-carbaguanine + NH4(+) [RHEA:27974]

Pathway: 7-cyano-7-deazaguanine biosynthesis (purine metabolism) in Nitrosomonas europaea ATCC 19718.
